MapMan bin: Cell cycle > mitosis and meiosis > chromatin condensation > condensin I complex
Species: Ostreococcus lucimarinus
Database: MapMan bin assignment (Mercator4 X4, Ensembl Plants 39)
Identifier: 13.3.1.2
Parent bin: Cell cycle > mitosis and meiosis > chromatin condensation
Child terms with annotated genes: Cell cycle > mitosis and meiosis > chromatin condensation > condensin I complex > CAP-D2A component (1); Cell cycle > mitosis and meiosis > chromatin condensation > condensin I complex > CAP-G component (1); Cell cycle > mitosis and meiosis > chromatin condensation > condensin I complex > CAP-H component (1)

Cell cycle > mitosis and meiosis > chromatin condensation > condensin I complex > CAP-D2A component (1):
CPD3501

Cell cycle > mitosis and meiosis > chromatin condensation > condensin I complex > CAP-G component (1):
CPG3501

Cell cycle > mitosis and meiosis > chromatin condensation > condensin I complex > CAP-H component (1):
CPH3501
